CTP biosynthesis via salvage pathway in Aspergillus cristatus

Class: Pyrimidine metabolism. Proteins placed by automatic annotation (unreviewed entries).

Sub-pathway: CTP from cytidine
Step 1 of 3: uridine/cytidine kinase (EC 2.7.1.48). Genes: SI65_08647 (A0A1E3B4E3)
  uridine + ATP = UMP + ADP + H(+) [RHEA:16825]
  cytidine + ATP = CMP + ADP + H(+) [RHEA:24674]
